5-phospho-alpha-D-ribose 1-diphosphate biosynthesis in Nocardia ignorata

Class: Metabolic intermediate biosynthesis. Proteins placed by automatic annotation (unreviewed entries).

Sub-pathway: 5-phospho-alpha-D-ribose 1-diphosphate from D-ribose 5-phosphate (route I)
Step 1 of 1: ribose-phosphate diphosphokinase (EC 2.7.6.1). Genes: prs (DFR75_1011617, A0A4R6PUX2)
  D-ribose 5-phosphate + ATP = 5-phospho-alpha-D-ribose 1-diphosphate + AMP + H(+) [RHEA:15609]
